Metabolic network rhea_CAEEL of Caenorhabditis elegans: one group of reactions.

- hydroxypyruvate isomerase: 3-hydroxypyruvate <=> 2-hydroxy-3-oxopropanoate [generic compartment 1]. Genes: C05D11.5
- steroid Delta-isomerase: cholest-5-en-3-one <=> cholest-4-en-3-one [generic compartment 1]. Genes: hsd-1
- oxaloacetate tautomerase: enol-oxaloacetate <=> oxaloacetate [generic compartment 1]. Genes: fahd-1
- steroid Delta-isomerase: a 3-oxo-Delta(5)-steroid <=> a 3-oxo-Delta(4)-steroid [generic compartment 1]. Genes: hsd-1
- S-methyl-5-thioribose-1-phosphate isomerase: 5-(methylsulfanyl)-alpha-D-ribose 1-phosphate <=> 5-(methylsulfanyl)-D-ribulose 1-phosphate [generic compartment 1]. Genes: C01G10.9
- ribose-5-phosphate isomerase: aldehydo-D-ribose 5-phosphate <=> D-ribulose 5-phosphate [generic compartment 1]. Genes: rpia-1
- triose-phosphate isomerase: D-glyceraldehyde 3-phosphate <=> dihydroxyacetone phosphate [generic compartment 1]. Genes: tpi-1
- mannose-6-phosphate isomerase: beta-D-fructose 6-phosphate <=> alpha-D-mannose 6-phosphate [generic compartment 1]. Genes: ZK632.4

Group: Isomerases: intramolecular oxidoreductases (EC 5.3)
